Organism: Lentzea albida. Proteins placed by automatic annotation (unreviewed entries).

Sub-pathway: 5-oxo-4,5-dihydro-2-furylacetate from catechol
Step 3 of 3: muconolactone Delta-isomerase (EC 5.3.3.4). Genes: SAMN04488000_11068 (A0A1H9QAD1)
  (S)-muconolactone = (4,5-dihydro-5-oxofuran-2-yl)-acetate [RHEA:12348]

Pathway: beta-ketoadipate pathway (aromatic compound metabolism) in Lentzea albida.
